Organism: Monodelphis domestica. Proteins placed by automatic annotation (unreviewed entries).

Sub-pathway: glutathione from L-cysteine and L-glutamate
Step 1 of 2: glutamate--cysteine ligase (EC 6.3.2.2). Genes: GCLC (F6ZMX9)
  L-cysteine + L-glutamate + ATP = gamma-L-glutamyl-L-cysteine + ADP + phosphate + H(+) [RHEA:13285]
Step 2 of 2: glutathione synthase (EC 6.3.2.3). Genes: GSS (F7G4W7)
  gamma-L-glutamyl-L-cysteine + glycine + ATP = glutathione + ADP + phosphate + H(+) [RHEA:13557]

Not placed at a step:
Other members. Genes: GCLM (A0A5F8H8N6)

Pathway: glutathione biosynthesis (sulfur metabolism) in Monodelphis domestica.
